One subsystem of EMBL GEMs Lishizhenia tianjinensis CGMCC 1 7005, a genome-scale metabolic model of Lishizhenia tianjinensis CGMCC 1 7005: 4 reactions and 5 genes.
The model file names no subsystems; reactions are grouped by the subsystem or pathway that their identifiers have in BiGG, VMH, KEGG or MetaCyc, so a group may be only a fragment of its pathway.

1. Malic enzyme (NADP), EC 1.1.1.40
   L-Malate + NADP+ -> CO2 + NADPH + Pyruvate  (cytosol)
   Genes: WP_090250463.1

2. Inorganic diphosphatase, EC 3.6.1.1
   H2O + Diphosphate -> H+ + 2 Phosphate  (cytosol)
   Genes: WP_090245982.1 or WP_090247344.1 or WP_090250643.1

3. Inorganic triphosphatase, EC 3.6.1.25
   H2O + Inorganic triphosphate -> H+ + Phosphate + Diphosphate  (cytosol)
   Genes: WP_090245982.1 or WP_090250643.1

4. Phosphoenolpyruvate carboxykinase, EC 4.1.1.49
   ATP + Oxaloacetate -> ADP + CO2 + Phosphoenolpyruvate  (cytosol)
   Genes: WP_090247553.1

Genes: WP_090250463.1, WP_090245982.1, WP_090247344.1, WP_090250643.1, WP_090247553.1

Subsystem: Anaplerotic Reactions